Organism: Punica granatum
Source: MapMan bin assignment (PLAZA 5.0)

Genes assigned to this bin (6):
PGR104G0002, PGR042G3912, PGR042G3951, PGR042G2339, PGR004G0832, PGR015G0006

MapMan bin: Carbohydrate metabolism > starch metabolism > degradation > hydrolysis and phosphorolysis > amylase activities > beta amylase
Identifier: 3.2.3.3.1.2
Parent bin: Carbohydrate metabolism > starch metabolism > degradation > hydrolysis and phosphorolysis > amylase activities
